Organism: Rubripirellula amarantea. Proteins placed by automatic annotation (unreviewed entries).

Sub-pathway: spermidine from putrescine
Step 1 of 1: spermidine synthase (EC 2.5.1.16). Genes: speE_3 (Pla22_11140, A0A5C5WTL0)
  S-adenosyl 3-(methylsulfanyl)propylamine + putrescine = S-methyl-5'-thioadenosine + spermidine + H(+) [RHEA:12721]

Pathway: spermidine biosynthesis (amine and polyamine biosynthesis) in Rubripirellula amarantea.
